ITGAD
Organism: Bos taurus

Ligands in cell-cell communication lists:
1. ICAM3 (Intercellular adhesion molecule 3): listed by ConnectomeDB2025; inferred from the human pair; PMID 8777714
2. VCAM1: listed by ConnectomeDB2025; inferred from the human pair; PMID 10438935